Organism: Anolis carolinensis. Proteins placed by automatic annotation (unreviewed entries).

Member: phosphoenolpyruvate carboxykinase (GTP) (EC 4.1.1.32). Genes: pck1 (H9GN52)
  oxaloacetate + GTP = phosphoenolpyruvate + GDP + CO2 [RHEA:10388]
  L-seryl-[protein] + GTP = O-phospho-L-seryl-[protein] + GDP + H(+) [RHEA:64020]
Member: fructose-bisphosphatase (EC 3.1.3.11). Genes: LOC100561550 (G1KNH9), LOC100561746 (A0A803SSG8)
  beta-D-fructose 1,6-bisphosphate + H2O = beta-D-fructose 6-phosphate + phosphate [RHEA:11064]
Member: glucose-6-phosphatase (EC 3.1.3.9). Genes: ENSACAG00000001146.2 (G1K933), LOC100552727 (A0A803TR14)
  D-glucose 6-phosphate + H2O = D-glucose + phosphate [RHEA:16689]
Member: triose-phosphate isomerase (EC 5.3.1.1); methylglyoxal synthase (EC 4.2.3.3). Genes: tpi1 (H9GAG2)
  D-glyceraldehyde 3-phosphate = dihydroxyacetone phosphate [RHEA:18585]
  dihydroxyacetone phosphate = methylglyoxal + phosphate [RHEA:17937]
Other members. Genes: g6pc3 (G1KCY6), pck2 (H9G4Z1)

Pathway: gluconeogenesis (carbohydrate biosynthesis) in Anolis carolinensis.
